Peptidoglycan biosynthesis in Nocardia transvalensis

Class: Cell wall biogenesis. Proteins placed by automatic annotation (unreviewed entries).

Member: D-alanine--D-alanine ligase (EC 6.3.2.4). Genes: ddl (BJY24_000535, A0A7W9P9H8)
  2 D-alanine + ATP = D-alanyl-D-alanine + ADP + phosphate + H(+) [RHEA:11224]
Member: UDP-N-acetylmuramate dehydrogenase (EC 1.3.1.98). Genes: murB (BJY24_003243, A0A7W9PE90)
  UDP-N-acetyl-alpha-D-muramate + NADP(+) = UDP-N-acetyl-3-O-(1-carboxyvinyl)-alpha-D-glucosamine + NADPH + H(+) [RHEA:12248]
Member: UDP-N-acetylmuramoyl-L-alanine--D-glutamate ligase (EC 6.3.2.9). Genes: murD (BJY24_006882, A0A7W9UMP2)
  UDP-N-acetyl-alpha-D-muramoyl-L-alanine + D-glutamate + ATP = UDP-N-acetyl-alpha-D-muramoyl-L-alanyl-D-glutamate + ADP + phosphate + H(+) [RHEA:16429]
Member: UDP-N-acetylglucosamine 1-carboxyvinyltransferase (EC 2.5.1.7). Genes: murA (BJY24_003809, A0A7W9UJ70)
  phosphoenolpyruvate + UDP-N-acetyl-alpha-D-glucosamine = UDP-N-acetyl-3-O-(1-carboxyvinyl)-alpha-D-glucosamine + phosphate [RHEA:18681]
Member: UDP-N-acetylmuramate--L-alanine ligase (EC 6.3.2.8). Genes: murC (BJY24_006879, A0A7W9PL01)
  UDP-N-acetyl-alpha-D-muramate + L-alanine + ATP = UDP-N-acetyl-alpha-D-muramoyl-L-alanine + ADP + phosphate + H(+) [RHEA:23372]
Member: UDP-N-acetylmuramoyl-L-alanyl-D-glutamate--2,6-diaminopimelate ligase (EC 6.3.2.13). Genes: murE (BJY24_006885, A0A7W9ULW3)
  UDP-N-acetyl-alpha-D-muramoyl-L-alanyl-D-glutamate + meso-2,6-diaminopimelate + ATP = UDP-N-acetyl-alpha-D-muramoyl-L-alanyl-gamma-D-glutamyl-meso-2,6-diaminopimelate + ADP + phosphate + H(+) [RHEA:23676]
Member: peptidoglycan glycosyltransferase (EC 2.4.99.28). Genes: BJY24_006881 (A0A7W9PLT4)
  [GlcNAc-(1->4)-Mur2Ac(oyl-L-Ala-gamma-D-Glu-L-Lys-D-Ala-D-Ala)](n)-di-trans,octa-cis-undecaprenyl diphosphate + beta-D-GlcNAc-(1->4)-Mur2Ac(oyl-L-Ala-gamma-D-Glu-L-Lys-D-Ala-D-Ala)-di-trans,octa-cis-undecaprenyl diphosphate = [GlcNAc-(1->4)-Mur2Ac(oyl-L-Ala-gamma-D-Glu-L-Lys-D-Ala-D-Ala)](n+1)-di-trans,octa-cis-undecaprenyl diphosphate + di-trans,octa-cis-undecaprenyl diphosphate + H(+) [RHEA:23708]
Member: UDP-N-acetylmuramoyl-tripeptide--D-alanyl-D-alanine ligase (EC 6.3.2.10). Genes: murF (BJY24_006884, A0A7W9UM43)
  D-alanyl-D-alanine + UDP-N-acetyl-alpha-D-muramoyl-L-alanyl-gamma-D-glutamyl-meso-2,6-diaminopimelate + ATP = UDP-N-acetyl-alpha-D-muramoyl-L-alanyl-gamma-D-glutamyl-meso-2,6-diaminopimeloyl-D-alanyl-D-alanine + ADP + phosphate + H(+) [RHEA:28374]
Member: phospho-N-acetylmuramoyl-pentapeptide-transferase (EC 2.7.8.13). Genes: mraY (BJY24_006883, A0A7W9ULV5)
  UDP-N-acetyl-alpha-D-muramoyl-L-alanyl-gamma-D-glutamyl-meso-2,6-diaminopimeloyl-D-alanyl-D-alanine + di-trans,octa-cis-undecaprenyl phosphate = di-trans,octa-cis-undecaprenyl diphospho-N-acetyl-alpha-D-muramoyl-L-alanyl-D-glutamyl-meso-2,6-diaminopimeloyl-D-alanyl-D-alanine + UMP [RHEA:28386]
Member: undecaprenyldiphospho-muramoylpentapeptide beta-N-acetylglucosaminyltransferase (EC 2.4.1.227). Genes: murG (BJY24_006880, A0A7W9PLP3)
  di-trans,octa-cis-undecaprenyl diphospho-N-acetyl-alpha-D-muramoyl-L-alanyl-D-glutamyl-meso-2,6-diaminopimeloyl-D-alanyl-D-alanine + UDP-N-acetyl-alpha-D-glucosamine = di-trans,octa-cis-undecaprenyl diphospho-[N-acetyl-alpha-D-glucosaminyl-(1->4)]-N-acetyl-alpha-D-muramoyl-L-alanyl-D-glutamyl-meso-2,6-diaminopimeloyl-D-alanyl-D-alanine + UDP + H(+) [RHEA:31227]
Member: lipid II isoglutaminyl synthase (glutamine-hydrolyzing) (EC 6.3.5.13); glutaminase (EC 3.5.1.2). Genes: gatD (BJY24_002339, A0A7W9UHV1)
  beta-D-GlcNAc-(1->4)-Mur2Ac(oyl-L-Ala-gamma-D-Glu-L-Lys-D-Ala-D-Ala)-di-trans,octa-cis-undecaprenyl diphosphate + L-glutamine + ATP + H2O = beta-D-GlcNAc-(1->4)-Mur2Ac(oyl-L-Ala-D-isoglutaminyl-L-Lys-D-Ala-D-Ala)-di-trans,octa-cis-undecaprenyl diphosphate + L-glutamate + ADP + phosphate + H(+) [RHEA:57928]
  L-glutamine + H2O = L-glutamate + NH4(+) [RHEA:15889]
Member: lipid II isoglutaminyl synthase (glutamine-hydrolyzing) (EC 6.3.5.13). Genes: murT (BJY24_002340, A0A7W9UHL1)
  beta-D-GlcNAc-(1->4)-Mur2Ac(oyl-L-Ala-gamma-D-Glu-L-Lys-D-Ala-D-Ala)-di-trans,octa-cis-undecaprenyl diphosphate + L-glutamine + ATP + H2O = beta-D-GlcNAc-(1->4)-Mur2Ac(oyl-L-Ala-D-isoglutaminyl-L-Lys-D-Ala-D-Ala)-di-trans,octa-cis-undecaprenyl diphosphate + L-glutamate + ADP + phosphate + H(+) [RHEA:57928]
  beta-D-GlcNAc-(1->4)-Mur2Ac(oyl-L-Ala-gamma-D-O-P-Glu-L-Lys-D-Ala-D-Ala)-di-trans,octa-cis-undecaprenyl diphosphate + NH4(+) = beta-D-GlcNAc-(1->4)-Mur2Ac(oyl-L-Ala-D-isoglutaminyl-L-Lys-D-Ala-D-Ala)-di-trans,octa-cis-undecaprenyl diphosphate + phosphate + H(+) [RHEA:57932]
  beta-D-GlcNAc-(1->4)-Mur2Ac(oyl-L-Ala-gamma-D-Glu-L-Lys-D-Ala-D-Ala)-di-trans,octa-cis-undecaprenyl diphosphate + ATP = beta-D-GlcNAc-(1->4)-Mur2Ac(oyl-L-Ala-gamma-D-O-P-Glu-L-Lys-D-Ala-D-Ala)-di-trans,octa-cis-undecaprenyl diphosphate + ADP [RHEA:59488]
Other members. Genes: BJY24_000487 (A0A7W9P936), BJY24_002673 (A0A7W9PDA5), BJY24_003244 (A0A7W9PDZ9), BJY24_005389 (A0A7W9PHX7), BJY24_007825 (A0A7W9PNL0), BJY24_006045 (A0A7W9UL28)
